# Base excision repair - Natronorubrum daqingense
KEGG pathway hda03410
Organism: Natronorubrum daqingense (Prokaryotes > Archaea > Methanobacteriota > Natronorubrum)
Derived from the reference map by orthology, which does not show that the pathway is active here.
Class: Genetic Information Processing > Replication and repair

Base excision repair (BER) is the predominant DNA damage repair pathway for the processing of small base lesions, derived from oxidation and alkylation damages. BER is normally defined as DNA repair initiated by lesion-specific DNA glycosylases and completed by either of the two sub-pathways: short-patch BER where only one nucleotide is replaced and long-patch BER where 2-13 nucleotides are replaced. Each sub-pathway of BER relies on the formation of protein complexes that assemble at the site of the DNA lesion and facilitate repair in a coordinated fashion. This process of complex formation appears to provide an increase in specificity and efficiency to the BER pathway, thereby facilitating the maintenance of genome integrity by preventing the accumulation of highly toxic repair intermediates.

Genes
- BB347_08045: 8-oxoguanine DNA glycosylase [K03660; EC 3.2.2.-, 4.2.99.18]
- BB347_03205: endonuclease III [K10773; EC 3.2.2.-, 4.2.99.18]
- BB347_07345: endonuclease III [K10773; EC 3.2.2.-, 4.2.99.18]
- BB347_05375: adenine glycosylase [K03575; EC 3.2.2.31]
- BB347_15075: DNA polymerase sliding clamp [K04802]
- BB347_17990: hypothetical protein [K04802]
- BB347_03225: flap endonuclease-1 [K04799; EC 3.1.-.-]
- BB347_05250: DNA ligase [K10747; EC 6.5.1.1, 6.5.1.6, 6.5.1.7]
- BB347_01680: 3-methyladenine DNA glycosylase [K01247; EC 3.2.2.21]
- BB347_00425: hypothetical protein [K21929; EC 3.2.2.27]
- BB347_03985: uracil-DNA glycosylase [K21929; EC 3.2.2.27]
- BB347_05445: uracil-DNA glycosylase [K21929; EC 3.2.2.27]
- BB347_14360: uracil-DNA glycosylase [K21929; EC 3.2.2.27]
- BB347_09895: endonuclease IV [K01151; EC 3.1.21.2]
- BB347_13530: recombinase RecJ [K07462; EC 3.1.-.-]
- ligA (BB347_13405): DNA ligase (NAD(+)) LigA [K01972; EC 6.5.1.2]
